MapMan bin: Protein biosynthesis > organelle machinery > mitochondrial ribosome > large ribosomal subunit proteome
Species: Lupinus albus
Database: MapMan bin assignment (PLAZA 5.0)
Identifier: 17.7.1.1
Parent bin: Protein biosynthesis > organelle machinery > mitochondrial ribosome
Child terms with annotated genes: Protein biosynthesis > organelle machinery > mitochondrial ribosome > large ribosomal subunit proteome > component mtRPL1 (1); Protein biosynthesis > organelle machinery > mitochondrial ribosome > large ribosomal subunit proteome > component mtRPL10 or psRPL10 (2); Protein biosynthesis > organelle machinery > mitochondrial ribosome > large ribosomal subunit proteome > component mtRPL11 (1); Protein biosynthesis > organelle machinery > mitochondrial ribosome > large ribosomal subunit proteome > component mtRPL13 (1); Protein biosynthesis > organelle machinery > mitochondrial ribosome > large ribosomal subunit proteome > component mtRPL14 (2); Protein biosynthesis > organelle machinery > mitochondrial ribosome > large ribosomal subunit proteome > component mtRPL15 (2); Protein biosynthesis > organelle machinery > mitochondrial ribosome > large ribosomal subunit proteome > component mtRPL16 (3); Protein biosynthesis > organelle machinery > mitochondrial ribosome > large ribosomal subunit proteome > component mtRPL17 (1); Protein biosynthesis > organelle machinery > mitochondrial ribosome > large ribosomal subunit proteome > component mtRPL18 (2); Protein biosynthesis > organelle machinery > mitochondrial ribosome > large ribosomal subunit proteome > component mtRPL19 (1); Protein biosynthesis > organelle machinery > mitochondrial ribosome > large ribosomal subunit proteome > component mtRPL20 (2); Protein biosynthesis > organelle machinery > mitochondrial ribosome > large ribosomal subunit proteome > component mtRPL2-N-terminal (1); Protein biosynthesis > organelle machinery > mitochondrial ribosome > large ribosomal subunit proteome > component mtRPL21 (2); Protein biosynthesis > organelle machinery > mitochondrial ribosome > large ribosomal subunit proteome > component mtRPL22 (2); Protein biosynthesis > organelle machinery > mitochondrial ribosome > large ribosomal subunit proteome > component mtRPL23 (3); Protein biosynthesis > organelle machinery > mitochondrial ribosome > large ribosomal subunit proteome > component mtRPL24 (1); Protein biosynthesis > organelle machinery > mitochondrial ribosome > large ribosomal subunit proteome > component mtRPL27 (1); Protein biosynthesis > organelle machinery > mitochondrial ribosome > large ribosomal subunit proteome > component mtRPL28 (1); Protein biosynthesis > organelle machinery > mitochondrial ribosome > large ribosomal subunit proteome > component mtRPL29 (1); Protein biosynthesis > organelle machinery > mitochondrial ribosome > large ribosomal subunit proteome > component mtRPL30 (1); Protein biosynthesis > organelle machinery > mitochondrial ribosome > large ribosomal subunit proteome > component mtRPL33 (1); Protein biosynthesis > organelle machinery > mitochondrial ribosome > large ribosomal subunit proteome > component mtRPL36 (2); Protein biosynthesis > organelle machinery > mitochondrial ribosome > large ribosomal subunit proteome > component mtRPL2-C-terminal (2); Protein biosynthesis > organelle machinery > mitochondrial ribosome > large ribosomal subunit proteome > component mtRPL3 (1); Protein biosynthesis > organelle machinery > mitochondrial ribosome > large ribosomal subunit proteome > component mtRPL4 (1); Protein biosynthesis > organelle machinery > mitochondrial ribosome > large ribosomal subunit proteome > component mtRPL5 (8); Protein biosynthesis > organelle machinery > mitochondrial ribosome > large ribosomal subunit proteome > component mtRPL6 (2); Protein biosynthesis > organelle machinery > mitochondrial ribosome > large ribosomal subunit proteome > component mtRPL7/L12 (6); Protein biosynthesis > organelle machinery > mitochondrial ribosome > large ribosomal subunit proteome > component mtRPL9 (1)

Protein biosynthesis > organelle machinery > mitochondrial ribosome > large ribosomal subunit proteome > component mtRPL1 (1):
- Lalb_Chr03g0030001

Protein biosynthesis > organelle machinery > mitochondrial ribosome > large ribosomal subunit proteome > component mtRPL10 or psRPL10 (2):
Lalb_Chr07g0179691, Lalb_Chr13g0301081

Protein biosynthesis > organelle machinery > mitochondrial ribosome > large ribosomal subunit proteome > component mtRPL11 (1):
- Lalb_Chr20g0110251

Protein biosynthesis > organelle machinery > mitochondrial ribosome > large ribosomal subunit proteome > component mtRPL13 (1):
Lalb_Chr05g0227671

Protein biosynthesis > organelle machinery > mitochondrial ribosome > large ribosomal subunit proteome > component mtRPL14 (2):
Lalb_Chr02g0149491 Lalb_Chr17g0348321

Protein biosynthesis > organelle machinery > mitochondrial ribosome > large ribosomal subunit proteome > component mtRPL15 (2):
Lalb_Chr20g0108351, Lalb_Chr25g0284211

Protein biosynthesis > organelle machinery > mitochondrial ribosome > large ribosomal subunit proteome > component mtRPL16 (3):
Lalb_Chr00c21g0405751 Lalb_Chr00c24g0407071 Lalb_Chr11g0070101

Protein biosynthesis > organelle machinery > mitochondrial ribosome > large ribosomal subunit proteome > component mtRPL17 (1):
- Lalb_Chr08g0238481

Protein biosynthesis > organelle machinery > mitochondrial ribosome > large ribosomal subunit proteome > component mtRPL18 (2):
- Lalb_Chr04g0247211
- Lalb_Chr18g0045811

Protein biosynthesis > organelle machinery > mitochondrial ribosome > large ribosomal subunit proteome > component mtRPL19 (1):
- Lalb_Chr25g0286841

Protein biosynthesis > organelle machinery > mitochondrial ribosome > large ribosomal subunit proteome > component mtRPL20 (2):
- Lalb_Chr04g0249811
- Lalb_Chr10g0105771

Protein biosynthesis > organelle machinery > mitochondrial ribosome > large ribosomal subunit proteome > component mtRPL2-N-terminal (1):
Lalb_Chr04g0257431

Protein biosynthesis > organelle machinery > mitochondrial ribosome > large ribosomal subunit proteome > component mtRPL21 (2):
Lalb_Chr05g0218471, Lalb_Chr16g0383761

Protein biosynthesis > organelle machinery > mitochondrial ribosome > large ribosomal subunit proteome > component mtRPL22 (2):
Lalb_Chr16g0386841, Lalb_Chr05g0221411

Protein biosynthesis > organelle machinery > mitochondrial ribosome > large ribosomal subunit proteome > component mtRPL23 (3):
Lalb_Chr11g0075381, Lalb_Chr12g0203831, Lalb_Chr22g0353781

Protein biosynthesis > organelle machinery > mitochondrial ribosome > large ribosomal subunit proteome > component mtRPL24 (1):
Lalb_Chr06g0162871

Protein biosynthesis > organelle machinery > mitochondrial ribosome > large ribosomal subunit proteome > component mtRPL27 (1):
Lalb_Chr08g0230651

Protein biosynthesis > organelle machinery > mitochondrial ribosome > large ribosomal subunit proteome > component mtRPL28 (1):
Lalb_Chr18g0045061

Protein biosynthesis > organelle machinery > mitochondrial ribosome > large ribosomal subunit proteome > component mtRPL29 (1):
- Lalb_Chr23g0265291

Protein biosynthesis > organelle machinery > mitochondrial ribosome > large ribosomal subunit proteome > component mtRPL30 (1):
Lalb_Chr10g0105671

Protein biosynthesis > organelle machinery > mitochondrial ribosome > large ribosomal subunit proteome > component mtRPL33 (1):
Lalb_Chr19g0127231

Protein biosynthesis > organelle machinery > mitochondrial ribosome > large ribosomal subunit proteome > component mtRPL36 (2):
- Lalb_Chr07g0179001
- Lalb_Chr12g0197971

Protein biosynthesis > organelle machinery > mitochondrial ribosome > large ribosomal subunit proteome > component mtRPL2-C-terminal (2):
- Lalb_Chr25g0279121
- Lalb_Chr04g0262291

Protein biosynthesis > organelle machinery > mitochondrial ribosome > large ribosomal subunit proteome > component mtRPL3 (1):
Lalb_Chr04g0247221

Protein biosynthesis > organelle machinery > mitochondrial ribosome > large ribosomal subunit proteome > component mtRPL4 (1):
- Lalb_Chr20g0118941

Protein biosynthesis > organelle machinery > mitochondrial ribosome > large ribosomal subunit proteome > component mtRPL5 (8):
Lalb_Chr00c21g0405111, Lalb_Chr00c21g0405201, Lalb_Chr00c21g0405251, Lalb_Chr00c21g0405391, Lalb_Chr00c24g0407171, Lalb_Chr07g0190471, Lalb_Chr11g0070141, Lalb_Chr11g0070221

Protein biosynthesis > organelle machinery > mitochondrial ribosome > large ribosomal subunit proteome > component mtRPL6 (2):
Lalb_Chr06g0169911, Lalb_Chr21g0312921

Protein biosynthesis > organelle machinery > mitochondrial ribosome > large ribosomal subunit proteome > component mtRPL7/L12 (6):
Lalb_Chr16g0391001, Lalb_Chr25g0284381, Lalb_Chr18g0058311, Lalb_Chr18g0058261, Lalb_Chr01g0015551, Lalb_Chr09g0333401

Protein biosynthesis > organelle machinery > mitochondrial ribosome > large ribosomal subunit proteome > component mtRPL9 (1):
Lalb_Chr22g0360521
